MapMan bin: Chromatin organisation > post-translational histone modification > PRC1 bifunctional histone ubiquitination and methylation reader complex > associated factors > methylation reader (SHL/EBS)
Species: Helianthus annuus
Database: MapMan bin assignment (PLAZA 5.0)
Identifier: 12.3.6.2.1
Parent bin: Chromatin organisation > post-translational histone modification > PRC1 bifunctional histone ubiquitination and methylation reader complex > associated factors

Genes assigned to this bin (14):
- HanXRQChr01g0006521
- HanXRQChr03g0075611
- HanXRQChr04g0126931
- HanXRQChr08g0222671
- HanXRQChr08g0222691
- HanXRQChr08g0222801
- HanXRQChr10g0282071
- HanXRQChr10g0306971
- HanXRQChr12g0381041
- HanXRQChr12g0381051
- HanXRQChr12g0381061
- HanXRQChr16g0506441
- HanXRQChr16g0506641
- HanXRQChr16g0506651
